TRNA-queuosine biosynthesis in Pyrinomonas methylaliphatogenes

Class: tRNA modification. Proteins placed by automatic annotation (unreviewed entries).

Member: preQ1 synthase (EC 1.7.1.13). Genes: queF (PYK22_02046, A0A0B6WZ87)
  7-aminomethyl-7-carbaguanine + 2 NADP(+) = 7-cyano-7-carbaguanine + 2 NADPH + 3 H(+) [RHEA:13409]
Member: tRNA-guanosine(34) preQ1 transglycosylase (EC 2.4.2.29). Genes: tgt (PYK22_02316, A0A0B6X147)
  7-aminomethyl-7-carbaguanine + guanosine(34) in tRNA = 7-aminomethyl-7-carbaguanosine(34) in tRNA + guanine [RHEA:24104]
Member: S-adenosylmethionine:tRNA ribosyltransferase-isomerase (EC 2.4.99.17). Genes: queA (PYK22_00465, A0A0B6WTV2)
  7-aminomethyl-7-carbaguanosine(34) in tRNA + S-adenosyl-L-methionine = epoxyqueuosine(34) in tRNA + adenine + L-methionine + 2 H(+) [RHEA:32155]
Member: epoxyqueuosine reductase (EC 1.17.99.6). Genes: queG (PYK22_01813, A0A0B6WXJ2)
  epoxyqueuosine(34) in tRNA + AH2 = queuosine(34) in tRNA + A + H2O [RHEA:32159]
